Pathway: Nucleotide excision repair - Halococcoides cellulosivorans
KEGG pathway harc03420
Organism: Halococcoides cellulosivorans (Prokaryotes > Archaea > Methanobacteriota > Halococcoides)
Genes are placed on KEGG's reference pathway by orthology. The organism may not use every step.
Class: Genetic Information Processing > Replication and repair

Genes:
HARCEL1_06130: excinuclease ABC subunit UvrA [K03701]
HARCEL1_06610: excinuclease ABC subunit B [K03702]
uvrC (HARCEL1_10480): excinuclease ABC subunit C [K03703]
HARCEL1_10790: ATP-dependent DNA helicase Rep [K03657; EC 5.6.2.4]
ligA (HARCEL1_04575): DNA ligase (NAD(+)) LigA [K01972; EC 6.5.1.2]
HARCEL1_07830: helicase [K10843; EC 5.6.2.4]
HARCEL1_02390: ATP-dependent DNA helicase [K10844; EC 5.6.2.3]
HARCEL1_11045: helicase [K10844; EC 5.6.2.3]
HARCEL1_09730: replication factor A [K07466]
HARCEL1_00650: DNA polymerase sliding clamp [K04802]
